Protein lipoylation via endogenous pathway in Micromonospora rifamycinica

Class: Protein modification. Proteins placed by automatic annotation (unreviewed entries).

Sub-pathway: protein N(6)-(lipoyl)lysine from octanoyl-[acyl-carrier-protein]
Step 1 of 2: lipoyl(octanoyl) transferase (EC 2.3.1.181). Genes: lipB (GA0070623_5310, A0A109IG31)
  octanoyl-[ACP] + L-lysyl-[protein] = N(6)-octanoyl-L-lysyl-[protein] + holo-[ACP] + H(+) [RHEA:17665]
Step 2 of 2: lipoyl synthase (EC 2.8.1.8). Genes: lipA (GA0070623_5307, A0A1C5KDY5)
  [[Fe-S] cluster scaffold protein carrying a second [4Fe-4S](2+) cluster] + N(6)-octanoyl-L-lysyl-[protein] + 2 oxidized [2Fe-2S]-[ferredoxin] + 2 S-adenosyl-L-methionine + 4 H(+) = [[Fe-S] cluster scaffold protein] + N(6)-[(R)-dihydrolipoyl]-L-lysyl-[protein] + 4 Fe(3+) + 2 hydrogen sulfide + 2 5'-deoxyadenosine + 2 L-methionine + 2 reduced [2Fe-2S]-[ferredoxin] [RHEA:16585]
